EMBL GEMs Caryophanon latum DSM 14151: Transport, Outer Membrane Porin
Organism: Caryophanon latum DSM 14151
67 reactions and 2 genes.
The model file names no subsystems; reactions are grouped by the subsystem or pathway that their identifiers have in BiGG, VMH, KEGG or MetaCyc, so a group may be only a fragment of its pathway.

- 2',3'-Cyclic AMP [extracellular space] ⇌ 2',3'-Cyclic AMP [periplasm]. 23cAMP transport via diffusion (extracellular to periplasm), no gene assigned.
- 2',3'-Cyclic CMP [extracellular space] ⇌ 2',3'-Cyclic CMP [periplasm]. 23cCMP transport via diffusion (extracellular to periplasm), no gene assigned.
- 2',3'-Cyclic GMP [extracellular space] ⇌ 2',3'-Cyclic GMP [periplasm]. 23cGMP transport via diffusion (extracellular to periplasm), no gene assigned.
- 2',3'-Cyclic UMP [extracellular space] ⇌ 2',3'-Cyclic UMP [periplasm]. 23cUMP transport via diffusion (extracellular to periplasm), no gene assigned.
- L-alanine-D-glutamate-meso-2,6-diaminoheptanedioate [extracellular space] ⇌ L-alanine-D-glutamate-meso-2,6-diaminoheptanedioate [periplasm]. LalaDgluMdap (tripeptide) transport via diffusion (extracellular to periplasm), no gene assigned.
- Acetate [extracellular space] ⇌ Acetate [periplasm]. Acetate transport via diffusion (extracellular to periplasm), encoded by WP_066463473.1.
- L-Alanine [extracellular space] ⇌ L-Alanine [periplasm]. L-alanine transport via diffusion (extracellular to periplasm), no gene assigned.
- N-Acetyl-D-glucosamine(anhydrous)N-Acetylmuramic acid [extracellular space] ⇌ N-Acetyl-D-glucosamine(anhydrous)N-Acetylmuramic acid [periplasm]. GlcNAc-anhMurNAc transport via diffusion (extracellular to periplasm), no gene assigned.
- L-Arginine [extracellular space] ⇌ L-Arginine [periplasm]. L-arginine transport via diffusion (extracellular to periplasm), no gene assigned.
- L-Aspartate [extracellular space] ⇌ L-Aspartate [periplasm]. L-aspartate transport via diffusion (extracellular to periplasm), no gene assigned.
- Beta-Alanine [extracellular space] ⇌ Beta-Alanine [periplasm]. Beta-alanine transport via diffusion (extracellular to periplasm), no gene assigned.
- Butanesulfonate [extracellular space] ⇌ Butanesulfonate [periplasm]. Butanesulfonate transport via diffusion (extracellular to periplasm), encoded by WP_066463473.1.
- Butyrate (n-C4:0) [extracellular space] ⇌ Butyrate (n-C4:0) [periplasm]. Butyrate transport via diffusion (extracellular to periplasm), encoded by WP_066463473.1.
- Calcium [extracellular space] ⇌ Calcium [periplasm]. Calcium (Ca+2) transport via diffusion (extracellular to periplasm) (EC 3.6.3.8), encoded by WP_066463473.1.
- Cadmium [extracellular space] ⇌ Cadmium [periplasm]. Cadmium (Cd+2) transport via diffusion (extracellular to periplasm), encoded by WP_066463473.1.
- Citrate [extracellular space] ⇌ Citrate [periplasm]. Citrate transport via diffusion (extracellular to periplasm), no gene assigned.
- Chloride [extracellular space] ⇌ Chloride [periplasm]. Chloride (Cl-1) transport via diffusion (extracellular to periplasm), encoded by WP_066463473.1.
- CO2 [extracellular space] ⇌ CO2 [periplasm]. CO2 transport via diffusion (extracellular to periplasm), encoded by WP_066463473.1.
- Co2+ [extracellular space] ⇌ Co2+ [periplasm]. Cobalt (Co+2) transport via diffusion (extracellular to periplasm), encoded by WP_066463473.1.
- Cu2+ [extracellular space] ⇌ Cu2+ [periplasm]. Copper (Cu+2) transport via diffusion (extracellular to periplasm), encoded by WP_066463473.1.
- Cu+ [extracellular space] ⇌ Cu+ [periplasm]. Copper (Cu+1) transport via diffusion (extracellular to periplasm), encoded by WP_066463473.1.
- L-Cysteine [extracellular space] ⇌ L-Cysteine [periplasm]. L-cysteine transport via diffusion (extracellular to periplasm), no gene assigned.
- Cytidine [extracellular space] ⇌ Cytidine [periplasm]. Cytidine transport via diffusion (extracellular to periplasm), no gene assigned.
- Decanoate (n-C10:0) [extracellular space] ⇌ Decanoate (n-C10:0) [periplasm]. Decanoate transport via diffusion (extracellular to periplasm), no gene assigned.
- D-Serine [extracellular space] ⇌ D-Serine [periplasm]. D-serine transport via diffusion (extracellular to periplasm), no gene assigned.
- Ethanesulfonate [extracellular space] ⇌ Ethanesulfonate [periplasm]. Ethanesulfonate transport via diffusion (extracellular to periplasm), encoded by WP_066463473.1.
- Ethanol [extracellular space] ⇌ Ethanol [periplasm]. Ethanol transport via diffusion (extracellular to periplasm), encoded by WP_066463473.1.
- Fe2+ [extracellular space] ⇌ Fe2+ [periplasm]. Iron (II) transport via diffusion (extracellular to periplasm), encoded by WP_066463473.1.
- Fe3+ [extracellular space] ⇌ Fe3+ [periplasm]. Iron (III) transport via diffusion (extracellular to periplasm), encoded by WP_066463473.1.
- Formate [extracellular space] ⇌ Formate [periplasm]. Formate transport via diffusion (extracellular to periplasm), encoded by WP_066463473.1.
- D-Glucuronate [extracellular space] ⇌ D-Glucuronate [periplasm]. D-glucuronat transport via diffusion (extracellular to periplasm), encoded by WP_066463473.1.
- Glycerol [extracellular space] ⇌ Glycerol [periplasm]. Glycerol transport via diffusion (extracellular to periplasm), encoded by WP_066463473.1.
- Glycine [extracellular space] ⇌ Glycine [periplasm]. Glycine transport via diffusion (extracellular to periplasm), no gene assigned.
- Guanosine [extracellular space] ⇌ Guanosine [periplasm]. Guanosine transport via diffusion (extracellular to periplasm), no gene assigned.
- H2O [extracellular space] ⇌ H2O [periplasm]. H2O transport via diffusion (extracellular to periplasm), encoded by WP_066463473.1 or WP_066465802.1 (can also be spontaneous).
- H2 [extracellular space] ⇌ H2 [periplasm]. Hydrogen transport via diffusion (extracellular to periplasm), encoded by WP_066463473.1.
- H+ [extracellular space] ⇌ H+ [periplasm]. Proton transport via diffusion (extracellular to periplasm), encoded by WP_066463473.1.
- Hexanoate (n-C6:0) [extracellular space] ⇌ Hexanoate (n-C6:0) [periplasm]. Hexanoate transport via diffusion (extracellular to periplasm), no gene assigned.
- Hypoxanthine [extracellular space] ⇌ Hypoxanthine [periplasm]. Hypoxanthine transport via diffusion (extracellular to periplasm), encoded by WP_066463473.1.
- L-Isoleucine [extracellular space] ⇌ L-Isoleucine [periplasm]. L-isoleucine transport via diffusion (extracellular to periplasm), encoded by WP_066463473.1.
- Isethionic acid [extracellular space] ⇌ Isethionic acid [periplasm]. Isethionate transport via diffusion (extracellular to periplasm), encoded by WP_066463473.1.
- Potassium [extracellular space] ⇌ Potassium [periplasm]. Potassium transport via diffusion (extracellular to periplasm), encoded by WP_066463473.1.
- L-alanine-L-glutamate [extracellular space] ⇌ L-alanine-L-glutamate [periplasm]. L-alanyl-L-glutamate transport via diffusion (extracellular to periplasm), no gene assigned.
- L-Leucine [extracellular space] ⇌ L-Leucine [periplasm]. L-leucine transport via diffusion (extracellular to periplasm), encoded by WP_066463473.1.
- L-Lysine [extracellular space] ⇌ L-Lysine [periplasm]. L-lysine transport via diffusion (extracellular to periplasm), encoded by WP_066463473.1.
- Methanol [extracellular space] ⇌ Methanol [periplasm]. Methanol transport via diffusion (extracellular to periplasm), encoded by WP_066463473.1.
- Magnesium [extracellular space] ⇌ Magnesium [periplasm]. Magnesium (Mg+2) transport via diffusion (extracellular to periplasm), encoded by WP_066463473.1.
- Mn2+ [extracellular space] ⇌ Mn2+ [periplasm]. Manganese (Mn+2) transport via diffusion (extracellular to periplasm), encoded by WP_066463473.1.
- Methanesulfonate [extracellular space] ⇌ Methanesulfonate [periplasm]. Methanesulfonate transport via diffusion (extracellular to periplasm), encoded by WP_066463473.1.
- Sodium [extracellular space] ⇌ Sodium [periplasm]. Sodium transport via diffusion (extracellular to periplasm), encoded by WP_066463473.1.
- Ammonium [extracellular space] ⇌ Ammonium [periplasm]. Ammonia transport via diffusion (extracellular to periplasm), encoded by WP_066463473.1 (can also be spontaneous).
- Nickel [extracellular space] ⇌ Nickel [periplasm]. Nickel transport via diffusion (extracellular to periplasm), encoded by WP_066463473.1.
- Nitrite [extracellular space] ⇌ Nitrite [periplasm]. Nitrite transport via diffusion (extracellular to periplasm), encoded by WP_066463473.1.
- Nitrate [extracellular space] ⇌ Nitrate [periplasm]. Nitrate transport via diffusion (extracellular to periplasm), encoded by WP_066463473.1.
- Octanoate (n-C8:0) [extracellular space] ⇌ Octanoate (n-C8:0) [periplasm]. Octanoate transport via diffusion (extracellular to periplasm), no gene assigned.
- Phosphate [extracellular space] ⇌ Phosphate [periplasm]. Phosphate transport via diffusion (extracellular to periplasm), encoded by WP_066463473.1.
- (R)-Pantothenate [extracellular space] ⇌ (R)-Pantothenate [periplasm]. Pantothenate transport via diffusion (extracellular to periplasm), no gene assigned.
- Propionate (n-C3:0) [extracellular space] ⇌ Propionate (n-C3:0) [periplasm]. Propionate transport via diffusion, encoded by WP_066463473.1.
- Putrescine [extracellular space] ⇌ Putrescine [periplasm]. Putrescine transport via diffusion (extracellular to periplasm), no gene assigned.
- Pyruvate [extracellular space] ⇌ Pyruvate [periplasm]. Pyruvate transport via diffusion (extracellular to periplasm), encoded by WP_066463473.1.
- D-Ribose [extracellular space] ⇌ D-Ribose [periplasm]. Ribose transport via diffusion (extracellular to periplasm), no gene assigned.
- Sulfate [extracellular space] ⇌ Sulfate [periplasm]. Sulfate transport via diffusion (extracellular to periplasm), encoded by WP_066463473.1.
- Succinate [extracellular space] ⇌ Succinate [periplasm]. Succinate transport via diffusion (extracellular to periplasm), no gene assigned.
- Taurine [extracellular space] ⇌ Taurine [periplasm]. Taurine transport via diffusion (extracellular to periplasm), encoded by WP_066463473.1.
- L-Threonine [extracellular space] ⇌ L-Threonine [periplasm]. L-threonine transport via diffusion (extracellular to periplasm), no gene assigned.
- L-Valine [extracellular space] ⇌ L-Valine [periplasm]. L-valine transport via diffusion (extracellular to periplasm), encoded by WP_066463473.1.
- Zinc [extracellular space] ⇌ Zinc [periplasm]. Zinc (Zn+2) transport via diffusion (extracellular to periplasm), encoded by WP_066463473.1.